One subsystem of sjapgem S.japonica carotenoid curated, a genome-scale metabolic model of Saccharina japonica: 7 reactions and 28 genes.

1. acetyl-CoA carboxylase
   ATP + acetyl-CoA + hydrogencarbonate => ADP + phosphate + malonyl-CoA + H+  (cytosol)
   Genes: (SJ14528) or (SJ14529) or (SJ06726) or (SJ00484) or (SJ12670) or (SJ02214) or (SJ12870) or (SJ00485) or (SJ17987)

2. fatty acid synthase
   a holo-[acyl-carrier protein] + malonyl-CoA => CoA + a malonyl-[acp]  (cytosol)
   Genes: (SJ06617) or (SJ03883) or (SJ18059) or (SJ10624) or (SJ19629) or (SJ04769) or (SJ00320) or (SJ00613) or (SJ06616) or (SJ04443) or (SJ06944) or (SJ13014) or (SJ11672) or (SJ15983) or (SJ17743)

3. fatty acid synthase
   a malonyl-[acp] + H+ + an acetyl-[acp] => a holo-[acyl-carrier protein] + CO2 + an acetoacetyl-[acp]  (cytosol)
   Genes: (SJ15983) or (SJ04443) or (SJ15984) or (SJ00005) or (SJ06617) or (SJ03883) or (SJ18059) or (SJ10624) or (SJ19629) or (SJ04769) or (SJ06616) or (SJ00613) or (SJ06944) or (SJ00320) or (SJ13014) or (SJ11672) or (SJ17743)

4. acetoacetyl-[acyl-carrier protein] reductase
   an acetoacetyl-[acp] + NADPH + H+ => a (3R)-3-hydroxybutanoyl-[acp] + NADP+  (cytosol)
   Genes: (SJ06617) or (SJ03883) or (SJ19629) or (SJ04769) or (SJ17743) or (SJ00320) or (SJ06616) or (SJ00613) or (SJ04443) or (SJ06944) or (SJ13014) or (SJ11672) or (SJ04229) or (SJ18059) or (SJ15983) or (SJ10624)

5. (3R)-3-hydroxybutanoyl-[acyl-carrier-protein] hydratase
   a (3R)-3-hydroxybutanoyl-[acp] => a crotonyl-[acp] + H2O  (cytosol)
   Genes: (SJ06617) or (SJ03883) or (SJ18059) or (SJ19629) or (SJ04769) or (SJ17743) or (SJ00320) or (SJ00613) or (SJ06616) or (SJ04443) or (SJ06944) or (SJ10275) or (SJ11672) or (SJ15983) or (SJ13014) or (SJ10624)

6. crotonyl-[acyl-carrier protein] reductase (NADP)
   a crotonyl-[acp] + NADPH + H+ => a butanoyl-[acp] + NADP+  (cytosol)
   Genes: (SJ06617) or (SJ03883) or (SJ18059) or (SJ10624) or (SJ19629) or (SJ04769) or (SJ00613) or (SJ00320) or (SJ06944) or (SJ04443) or (SJ06616) or (SJ13014) or (SJ11672) or (SJ15983) or (SJ17743)

7. 3-oxo-hexanoyl-[acyl-carrier protein] synthase
   H+ + a butanoyl-[acp] + a malonyl-[acp] => a 3-oxo-hexanoyl-[acp] + CO2 + a holo-[acyl-carrier protein]  (cytosol)
   Genes: (SJ15983) or (SJ04443) or (SJ15984) or (SJ00005) or (SJ06617) or (SJ18059) or (SJ10624)

Subsystem: octanoyl-[acyl-carrier protein] biosynthesis (mitochondria, yeast)